LPS lipid A biosynthesis in Chromatocurvus halotolerans

Class: Bacterial outer membrane biogenesis. Proteins placed by automatic annotation (unreviewed entries).

Member: glucosamine-1-phosphate N-acetyltransferase (EC 2.3.1.157); UDP-N-acetylglucosamine diphosphorylase (EC 2.7.7.23). Genes: glmU (EV688_11835, A0A4R2KR49)
  alpha-D-glucosamine 1-phosphate + acetyl-CoA = N-acetyl-alpha-D-glucosamine 1-phosphate + CoA + H(+) [RHEA:13725]
  N-acetyl-alpha-D-glucosamine 1-phosphate + UTP + H(+) = UDP-N-acetyl-alpha-D-glucosamine + diphosphate [RHEA:13509]
Member: UDP-3-O-(3-hydroxymyristoyl)glucosamine N-acyltransferase (EC 2.3.1.191). Genes: lpxD (EV688_106106, A0A4R2L9J6)
  a UDP-3-O-[(3R)-3-hydroxyacyl]-alpha-D-glucosamine + a (3R)-hydroxyacyl-[ACP] = a UDP-2-N,3-O-bis[(3R)-3-hydroxyacyl]-alpha-D-glucosamine + holo-[ACP] + H(+) [RHEA:53836]
Member: lipid-A-disaccharide synthase (EC 2.4.1.182). Genes: lpxB (EV688_106103, A0A4R2KSY5)
  a lipid X + a UDP-2-N,3-O-bis[(3R)-3-hydroxyacyl]-alpha-D-glucosamine = a lipid A disaccharide + UDP + H(+) [RHEA:67828]
